MapMan bin: Carbohydrate metabolism > sucrose metabolism > degradation > hexokinase
Species: Beta vulgaris subsp. vulgaris
Database: MapMan bin assignment (MapMan store resource 534)
Identifier: 3.1.4.3
Parent bin: Carbohydrate metabolism > sucrose metabolism > degradation

Genes assigned to this bin (5):
bv4_073320_tcog, bv5_124820_xpum, bv9_224680_aote, bv9_224670_aurc, bv8_197580_aaut
